GMP biosynthesis in Actinoplanes philippinensis

Class: Purine metabolism. Proteins placed by automatic annotation (unreviewed entries).

Sub-pathway: GMP from XMP (L-Gln route)
Step 1 of 1: GMP synthase (glutamine-hydrolyzing) (EC 6.3.5.2). Genes: guaA (SAMN05421541_110204, A0A1I2IQR2)
  XMP + L-glutamine + ATP + H2O = GMP + L-glutamate + AMP + diphosphate + 2 H(+) [RHEA:11680]
